Pathway: Flavone and flavonol biosynthesis - Hibiscus syriacus (Rose-of-Sharon)
KEGG pathway hsyr00944
Organism: Hibiscus syriacus (Rose-of-Sharon) (Eukaryotes > Plants > Eudicots > Mallow family)
Genes are placed on KEGG's reference pathway by orthology. The organism may not use every step.
Class: Metabolism > Biosynthesis of other secondary metabolites

Reactions:
Apigenin => Luteolin. Apigenin + [Reduced NADPH---hemoprotein reductase] + Oxygen <=> Luteolin + [Oxidized NADPH---hemoprotein reductase] + H2O (R06537, EC 1.14.14.81, 1.14.14.82). Catalysed by flavonoid 3'-monooxygenase: 120155094; flavonoid 3',5'-hydroxylase: 120115295, 120129866.
Luteolin => Chrysoeriol. S-Adenosyl-L-methionine + Luteolin <=> S-Adenosyl-L-homocysteine + Chrysoeriol (R03587, EC 2.1.1.42). Catalysed by caffeic acid 3-O-methyltransferase / acetylserotonin O-methyltransferase / flavone 3'-O-methyltransferase: 120116151, 120116152, 120116153, 120117320, 120117322, 120120356, 120120801, 120133965, 120151502, 120164932, 120164933, 120172230, 120178119, 120178120, 120178126, 120178154, 120179105, 120179119, 120179148, 120186881, 120186895, 120199752, 120207175, 120211258, 120211268.
Kaempferol => Quercetin. Kaempferol + [Reduced NADPH---hemoprotein reductase] + Oxygen <=> Quercetin + [Oxidized NADPH---hemoprotein reductase] + H2O (R06538, EC 1.14.14.81, 1.14.14.82). Catalysed by flavonoid 3'-monooxygenase: 120155094; flavonoid 3',5'-hydroxylase: 120115295, 120129866.
Isoquercitrin => Quercetin 3-O-beta-D-glucosyl-(1->2)-beta-D-glucoside. Isoquercitrin + UDP-glucose <=> Quercetin 3-O-beta-D-glucosyl-(1->2)-beta-D-glucoside + UDP (R06812, EC 2.4.1.239). Catalysed by flavonol-3-O-glucoside/galactoside glucosyltransferase: 120146778, 120151274.
Quercetin => Myricetin. Quercetin + [Reduced NADPH---hemoprotein reductase] + Oxygen <=> Myricetin + [Oxidized NADPH---hemoprotein reductase] + H2O (R10258, EC 1.14.14.81). Catalysed by flavonoid 3',5'-hydroxylase: 120115295, 120129866.
Myricetin => Laricitrin. Myricetin + S-Adenosyl-L-methionine <=> Laricitrin + S-Adenosyl-L-homocysteine (R06815, EC 2.1.1.267). Catalysed by flavonoid O-methyltransferase: 120117959, 120138721, 120179562, 120197908.
Laricitrin => Syringetin. Laricitrin + S-Adenosyl-L-methionine <=> Syringetin + S-Adenosyl-L-homocysteine (R06816, EC 2.1.1.267). Catalysed by flavonoid O-methyltransferase: 120117959, 120138721, 120179562, 120197908.
Kaempferol 3-O-glucoside => Kaempferol 3-O-beta-D-glucosyl-(1->2)-beta-D-glucoside. Kaempferol 3-O-glucoside + UDP-glucose <=> Kaempferol 3-O-beta-D-glucosyl-(1->2)-beta-D-glucoside + UDP (R06804, EC 2.4.1.239). Catalysed by flavonol-3-O-glucoside/galactoside glucosyltransferase: 120146778, 120151274.
Kaempferol-3-O-galactoside => Kaempferol 3-O-beta-D-glucosylgalactoside. Kaempferol-3-O-galactoside + UDP-glucose <=> Kaempferol 3-O-beta-D-glucosylgalactoside + UDP (R08128, EC 2.4.1.-). Catalysed by flavonol-3-O-glucoside/galactoside glucosyltransferase: 120146778, 120151274.
